Pathway: Pentose phosphate pathway - Caldanaerobacter subterraneus subsp. tengcongensis
KEGG pathway tte00030
Organism: Caldanaerobacter subterraneus subsp. tengcongensis (Prokaryotes > Bacteria > Clostridia > Caldanaerobacter)
Derived from the reference map by orthology, which does not show that the pathway is active here.
Class: Metabolism > Carbohydrate metabolism

## Pentose phosphate pathway, non-oxidative phase, fructose-6P => ribose-5P (module M00007, complete in this genome)
(1) D-Fructose 6-phosphate + D-Glyceraldehyde 3-phosphate <=> D-Erythrose 4-phosphate + D-Xylulose 5-phosphate (R01067, EC 2.2.1.1). Catalysed by transketolase: TktA (TTE0190).
(2) D-Erythrose 4-phosphate + D-Fructose 6-phosphate <=> Sedoheptulose 7-phosphate + D-Glyceraldehyde 3-phosphate. Sedoheptulose 7-phosphate + D-Glyceraldehyde 3-phosphate <=> D-Erythrose 4-phosphate + D-Fructose 6-phosphate (R08575, EC 2.2.1.2). Catalysed by transaldolase: MipB (TTE1918).
(3) Sedoheptulose 7-phosphate + D-Glyceraldehyde 3-phosphate <=> D-Ribose 5-phosphate + D-Xylulose 5-phosphate (R01641, EC 2.2.1.1). Catalysed by transketolase: TktA.
(4) D-Xylulose 5-phosphate <=> D-Ribulose 5-phosphate. D-Ribulose 5-phosphate <=> D-Xylulose 5-phosphate (R01529, EC 5.1.3.1). Catalysed by ribulose-phosphate 3-epimerase: Rpe2 (TTE1498), Rpe (TTE0185).
(5) D-Ribulose 5-phosphate <=> D-Ribose 5-phosphate. D-Ribose 5-phosphate <=> D-Ribulose 5-phosphate (R01056, EC 5.3.1.6). Catalysed by ribose 5-phosphate isomerase B: RpiB (TTE0146).

## Pentose phosphate pathway (Pentose phosphate cycle) (module M00004, partly present)
(1) beta-D-Glucose 6-phosphate => D-Glucono-1,5-lactone 6-phosphate. beta-D-Glucose 6-phosphate + NADP+ <=> D-Glucono-1,5-lactone 6-phosphate + NADPH + H+ (R02736, EC 1.1.1.363, 1.1.1.49). Catalysed by glucose-6-phosphate 1-dehydrogenase: Zwf (TTE1005). Alternatively: beta-D-Glucose 6-phosphate + NAD+ <=> D-Glucono-1,5-lactone 6-phosphate + NADH + H+ (R10907, EC 1.1.1.363). Catalysed by glucose-6-phosphate 1-dehydrogenase: Zwf.
(2) D-Glucono-1,5-lactone 6-phosphate => 6-Phospho-D-gluconate. Reaction R02035. No gene is listed for this step.
(3) 6-Phospho-D-gluconate => D-Ribulose 5-phosphate. 6-Phospho-D-gluconate + NADP+ <=> D-Ribulose 5-phosphate + CO2 + NADPH + H+ (R01528, EC 1.1.1.44). Catalysed by 6-phosphogluconate dehydrogenase: Gnd2 (TTE1941), Gnd (TTE0195). Alternatively: 6-Phospho-D-gluconate + NAD+ <=> D-Ribulose 5-phosphate + CO2 + NADH + H+ (R10221, EC 1.1.1.343). Catalysed by 6-phosphogluconate dehydrogenase: Gnd2, Gnd.
(4) D-Ribulose 5-phosphate <=> D-Xylulose 5-phosphate. Reaction R01529 (Rpe2, Rpe), as in step 4 of module M00007.
(5) From the product of step 3: D-Ribulose 5-phosphate <=> D-Ribose 5-phosphate. Reaction R01056 (RpiB), as in step 5 of module M00007.
(6) D-Ribose 5-phosphate + D-Xylulose 5-phosphate <=> Sedoheptulose 7-phosphate + D-Glyceraldehyde 3-phosphate. Reaction R01641 (TktA), as in step 3 of module M00007.
(7) Sedoheptulose 7-phosphate + D-Glyceraldehyde 3-phosphate <=> D-Erythrose 4-phosphate + D-Fructose 6-phosphate. Reaction R08575 (MipB), as in step 2 of module M00007.
(8) D-Erythrose 4-phosphate + D-Xylulose 5-phosphate <=> D-Fructose 6-phosphate + D-Glyceraldehyde 3-phosphate. Reaction R01067 (TktA), as in step 1 of module M00007.
(9) D-Fructose 6-phosphate <=> alpha-D-Glucose 6-phosphate. alpha-D-Glucose 6-phosphate <=> D-Fructose 6-phosphate (R13199, EC 5.3.1.9). Catalysed by glucose-6-phosphate isomerase: Pgi (TTE1806).
(10) alpha-D-Glucose 6-phosphate <=> beta-D-Glucose 6-phosphate (R02739, EC 5.3.1.9). Catalysed by glucose-6-phosphate isomerase: Pgi.

## Formaldehyde assimilation, ribulose monophosphate pathway (module M00345, partly present)
(1) D-Ribulose 5-phosphate + Formaldehyde <=> D-arabino-Hex-3-ulose 6-phosphate. Reaction R05338. No gene is listed for this step.
(2) D-arabino-Hex-3-ulose 6-phosphate <=> D-Fructose 6-phosphate. Reaction R05339. No gene is listed for this step.
(3) D-Fructose 6-phosphate => D-Fructose 1,6-bisphosphate. ATP + D-Fructose 6-phosphate <=> ADP + D-Fructose 1,6-bisphosphate (R00756, EC 2.7.1.11). Catalysed by 6-phosphofructokinase 1: PfkA (TTE1816).
(4) D-Fructose 1,6-bisphosphate <=> D-Glyceraldehyde 3-phosphate. D-Fructose 1,6-bisphosphate <=> Glycerone phosphate + D-Glyceraldehyde 3-phosphate (R01068, EC 4.1.2.13). Catalysed by fructose 1,6-bisphosphate aldolase/phosphatase: TTE0285; fructose-bisphosphate aldolase, class II: Fba (TTE0137).

## Further reactions
D-Ribose 5-phosphate <=> 5-Phospho-alpha-D-ribose 1-diphosphate. ATP + D-Ribose 5-phosphate <=> AMP + 5-Phospho-alpha-D-ribose 1-diphosphate (R01049, EC 2.7.6.1). Catalysed by ribose-phosphate pyrophosphokinase: PrsA (TTE2571).
D-Fructose 1,6-bisphosphate => D-Fructose 6-phosphate. D-Fructose 1,6-bisphosphate + H2O <=> D-Fructose 6-phosphate + Orthophosphate (R00762, EC 3.1.3.11). Catalysed by fructose 1,6-bisphosphate aldolase/phosphatase: TTE0285.
alpha-D-Glucose 6-phosphate <=> beta-D-Fructose 6-phosphate (R02740, EC 5.3.1.9). Catalysed by glucose-6-phosphate isomerase: Pgi.
D-Gluconic acid => 6-Phospho-D-gluconate. ATP + D-Gluconic acid <=> ADP + 6-Phospho-D-gluconate (R01737, EC 2.7.1.12). Catalysed by gluconokinase: XylB (TTE1942).
D-Ribose <=> D-Ribose 5-phosphate. ATP + D-Ribose <=> ADP + D-Ribose 5-phosphate (R01051, EC 2.7.1.15). Catalysed by ribokinase: RbsK (TTE0202).
alpha-D-Ribose 1-phosphate <=> D-Ribose 5-phosphate (R01057, EC 5.4.2.2, 5.4.2.7). Catalysed by phosphopentomutase: DeoB (TTE0463); phosphomannomutase / phosphoglucomutase: CpsG (TTE0731).
2-Deoxy-D-ribose 1-phosphate <=> 2-Deoxy-D-ribose 5-phosphate (R02749, EC 5.4.2.7). Catalysed by phosphopentomutase: DeoB.
2-Deoxy-D-ribose 5-phosphate <=> D-Glyceraldehyde 3-phosphate. 2-Deoxy-D-ribose 5-phosphate <=> D-Glyceraldehyde 3-phosphate + Acetaldehyde (R01066, EC 4.1.2.4). Catalysed by deoxyribose-phosphate aldolase: DeoC (TTE0975).
Deoxyribose <=> 2-Deoxy-D-ribose 5-phosphate. 2-Deoxy-D-ribose 5-phosphate + ADP <=> Deoxyribose + ATP (R02750, EC 2.7.1.15). Catalysed by ribokinase: RbsK.
2-Amino-2-deoxy-D-gluconate => D-Glucosaminate-6-phosphate. 2-Amino-2-deoxy-D-gluconate + Protein N(pi)-phospho-L-histidine <=> D-Glucosaminate-6-phosphate + Protein histidine (R10407, EC 2.7.1.203). Catalysed by D-glucosaminate PTS system EIIB component: TTE0193.

## Modules complete in this genome
PRPP biosynthesis, ribose-5P => PRPP (M00005)
Pentose phosphate pathway, non-oxidative phase, fructose-6P => ribose-5P (M00007)
